MapMan bin: Amino acid metabolism > aspartate group amino acid biosynthesis > aspartate-derived amino acids > bifunctional homoserine dehydrogenase and aspartate kinase
Species: Arabidopsis thaliana
Database: MapMan bin assignment (MapMan store resource 532)
Identifier: 4.2.2.4
Parent bin: Amino acid metabolism > aspartate group amino acid biosynthesis > aspartate-derived amino acids

Genes assigned to this bin (2):
- AK-HSDH II (aspartate kinase-homoserine dehydrogenase ii)
- AK-HSDH I (aspartate kinase-homoserine dehydrogenase i)
